AGORA2 Stenotrophomonas maltophilia Ab55555: Pyruvate metabolism
Organism: Stenotrophomonas maltophilia Ab55555
23 reactions and 42 genes.

1. aldehyde dehydrogenase (aminoacetaldehyde, nad[c]), EC 1.2.1.3
   Aminoacetaldehyde + H2O + NAD+ <-> Glycine + 2 H+ + NADH  (cytosol)
   Genes: A1OC_RS00650 or WP_005409369.1 or A1OC_RS10360 or WP_005411658.1 or A1OC_RS15835 or WP_005409674.1

2. Acetyl-CoA:carbon-dioxide ligase (ADP-forming), EC 6.4.1.2
   Acetyl-CoA + Carboxybiotin-carboxyl-carrier protein -> Holocarboxylase (biotin covalent bound to Lys residue of apoC) + Malonyl-CoA  (cytosol)
   Genes: A1OC_RS06420 and A1OC_RS15325

3. Acyl-CoA hydrolase
   Acyl coenzyme A + H2O <-> R total + CoA + 2 H+  (cytosol)
   Genes: A1OC_RS20750

4. acetoin dehydrogenase, EC 1.1.1.5
   (R)-Acetoin + NAD+ -> Diacetyl + H+ + NADH  (cytosol)
   Genes: A1OC_RS09975

5. (R)-Acetoin racemase
   (R)-Acetoin <-> (S)-Acetoin  (cytosol)
   Genes: rpe [WP_005411326.1] or A1OC_RS02220

6. 2-Oxogluterate synthase, EC 1.2.4.2, 1.8.1.4, 2.3.1.61
   CO2 + NADH + Succinyl-CoA -> 2-Oxoglutarate + CoA + NAD+  (cytosol)
   Genes: A1OC_RS07455 or A1OC_RS07445 or A1OC_RS07450

7. alcohol dehydrogenase (glycerol), EC 1.1.1.1
   D-Glyceraldehyde + H+ + NADH <-> Glycerol + NAD+  (cytosol)
   Genes: acuI [WP_005410146.1] or A1OC_RS19860 or WP_005409971.1 or A1OC_RS00040 or WP_005411017.1 or A1OC_RS03720 or WP_005409038.1

8. Lactaldehyde Dehydrogenase, EC 1.2.1.22
   H2O + (S)-lactaldehyde + NAD+ -> 2 H+ + L-lactate + NADH  (cytosol)
   Genes: A1OC_RS11785

9. L-Lactate dehydrogenase, irreversible
   2 Ferricytochrome c + L-lactate -> 2 Ferrocytochrome C + 2 H+ + Pyruvate  (cytosol)
   Genes: A1OC_RS08615

10. 2-aceto-2-hydroxybutanoate synthase, EC 2.2.1.6
   2-Oxobutanoate + H+ + Pyruvate -> (S)-2-Aceto-2-hydroxybutanoate + CO2  (cytosol)
   Genes: WP_005409493.1 or K7574_RS17195 [WP_005410947.1]

11. D-Lactate Dehydrogenase, EC 1.1.1.28
   D-lactate + NAD+ <-> H+ + NADH + Pyruvate  (cytosol)
   Genes: (A1OC_RS18770 or WP_005410032.1 or A1OC_RS16005 or A1OC_RS08620) or (WP_005410032.1 or A1OC_RS18770 or A1OC_RS08620 or A1OC_RS16005)

12. pyruvate oxidase, EC 1.2.2.2
   H2O + Pyruvate + Ubiquinone-8 -> Acetate + CO2 + Ubiquinol-8  (cytosol)
   Genes: A1OC_RS04900

13. acetate kinase, EC 2.7.2.1
   Acetate + ATP <-> Acetyl phosphate + ADP  (cytosol)

14. phosphotransacetylase, EC 2.3.1.8
   Acetyl-CoA + phosphate <-> Acetyl phosphate + CoA  (cytosol)

15. L-Lactate dehydrogenase (ubiquinone), EC 1.1.2.3
   L-lactate + Ubiquinone-8 -> Pyruvate + Ubiquinol-8  (cytosol)
   Genes: A1OC_RS08615

16. L-Lactate dehydrogenase (menaquinone), EC 1.1.2.3
   L-lactate + Menaquinone 8 -> Menaquinol 8 + Pyruvate  (cytosol)
   Genes: A1OC_RS08615

17. Malic Enzyme (NADP), EC 1.1.1.40
   L-malate + NADP+ -> CO2 + NADPH + Pyruvate  (cytosol)
   Genes: A1OC_RS03940

18. Methylglyoxal Synthase, EC 4.2.3.3
   Dihydroxyacetone phosphate -> methylglyoxal + phosphate  (cytosol)
   Genes: A1OC_RS21570

19. Lactoylglutathione Lyase, EC 4.4.1.5
   Reduced glutathione + methylglyoxal -> (R)-S-lactoylglutathionate(1-)  (cytosol)
   Genes: A1OC_RS14465 or A1OC_RS03260 or WP_005411113.1

20. Hydroxyacylglutathione Hydrolase, EC 3.1.2.6
   H2O + (R)-S-lactoylglutathionate(1-) -> Reduced glutathione + H+ + D-lactate  (cytosol)
   Genes: A1OC_RS17490 or WP_005408273.1 or A1OC_RS00765

21. D-Lactate dehydrogenase irreversible, EC 1.1.2.4, 1.1.2.5
   2 Ferricytochrome c + D-lactate -> 2 Ferrocytochrome C + 2 H+ + Pyruvate  (cytosol)
   Genes: A1OC_RS08620 or A1OC_RS16005 or WP_005410032.1 or A1OC_RS18770

22. D-lactate dehydrogenase, EC 1.1.2.4
   D-lactate + Ubiquinone-8 -> Pyruvate + Ubiquinol-8  (cytosol)
   Genes: WP_005410032.1 or A1OC_RS18770 or A1OC_RS08620 or A1OC_RS16005

23. phosphoenolpyruvate carboxylase, EC 4.1.1.31
   CO2 + H2O + Phosphoenolpyruvate -> H+ + Oxaloacetate + phosphate  (cytosol)
   Genes: (WP_005408101.1 or A1OC_RS18590) or A1OC_RS19150